UDP-N-acetyl-alpha-D-glucosamine biosynthesis in Enterococcus saigonensis

Class: Nucleotide-sugar biosynthesis. Proteins placed by automatic annotation (unreviewed entries).

Sub-pathway: UDP-N-acetyl-alpha-D-glucosamine from N-acetyl-alpha-D-glucosamine 1-phosphate
Step 1 of 1: UDP-N-acetylglucosamine diphosphorylase (EC 2.7.7.23); glucosamine-1-phosphate N-acetyltransferase (EC 2.3.1.157). Genes: glmU (EsVE80_02180, A0A679IHH2)
  N-acetyl-alpha-D-glucosamine 1-phosphate + UTP + H(+) = UDP-N-acetyl-alpha-D-glucosamine + diphosphate [RHEA:13509]
  alpha-D-glucosamine 1-phosphate + acetyl-CoA = N-acetyl-alpha-D-glucosamine 1-phosphate + CoA + H(+) [RHEA:13725]
